AGORA2 Murdochiella vaginalis DSM 102237: Respiration
Organism: Murdochiella vaginalis DSM 102237
7 reactions and 3 genes.
Reactions are grouped by the subsystem they have in other AGORA2 strains.

- ADP [cytoplasm] + 4 H+ [extracellular] + phosphate [cytoplasm] -> ATP [cytoplasm] + H2O [cytoplasm] + 3 H+ [cytoplasm]. ATP synthase (four protons for one ATP) (EC 3.6.3.14), no gene assigned. MetaNetX MNXR81785.
- 2 H+ [cytoplasm] + Nitrate [cytoplasm] + Ubiquinol-8 [cytoplasm] -> H2O [cytoplasm] + 2 H+ [extracellular] + Nitrite [cytoplasm] + Ubiquinone-8 [cytoplasm]. Nitrate reductase (Ubiquinol-8) (EC 1.7.99.4), encoded by BN8034_RS02795. MetaNetX MNXR55771.
- 5 H+ + 3 NADH + Nitrite -> 2 H2O + 3 NAD+ + Ammonium in the cytoplasm. nitrite Reductase (NADH) (EC 1.7.1.15), encoded by BN8034_RS06125. MetaNetX MNXR83471.
- 5 H+ + 3 NADPH + Nitrite -> 2 H2O + 3 NADP+ + Ammonium in the cytoplasm. Nitrite reductase (NADP) (EC 1.7.1.4), encoded by BN8034_RS06125. MetaNetX MNXR83472.
- 2 H+ [cytoplasm] + Menaquinol 8 [cytoplasm] + Nitrate [cytoplasm] -> H2O [cytoplasm] + 2 H+ [extracellular] + Menaquinone 8 [cytoplasm] + Nitrite [cytoplasm]. Nitrate reductase (Menaquinol-8) (EC 1.7.99.4), encoded by BN8034_RS06125. MetaNetX MNXR69545.
- ATP + Diphosphate -> ADP + triphosphate(5-) in the cytoplasm. polyphosphate kinase, encoded by BN8034_RS07245.
- ATP + phosphate <-> ADP + Diphosphate in the cytoplasm. polyphosphate kinase, encoded by BN8034_RS07245.

Genes: BN8034_RS02795, BN8034_RS06125, BN8034_RS07245